Protein homeostasis > proteolysis > metallopeptidase activities > M16 families
Cenchrus purpureus, MapMan bin assignment (PLAZA 5.0)

Identifier: 19.4.5.4
Parent bin: Protein homeostasis > proteolysis > metallopeptidase activities
Child terms with annotated genes: Protein homeostasis > proteolysis > metallopeptidase activities > M16 families > peptidase (PQQL-like) (2); Protein homeostasis > proteolysis > metallopeptidase activities > M16 families > peptidase (Nardilysin-like) (8)

Protein homeostasis > proteolysis > metallopeptidase activities > M16 families > peptidase (PQQL-like) (2):
GWHGAORA032663, GWHGAORA043671

Protein homeostasis > proteolysis > metallopeptidase activities > M16 families > peptidase (Nardilysin-like) (8):
GWHGAORA045024, GWHGAORA006573, GWHGAORA027433, GWHGAORA049255, GWHGAORA049196, GWHGAORA055868, GWHGAORA006551, GWHGAORA031389
